One subsystem of 2508289.5 (emmamglass/ProbioticsAndWomensHealth), a genome-scale metabolic model of Pandoraea commovens: 6 reactions and 14 genes.
The model file names no subsystems; reactions are grouped by the subsystem or pathway that their identifiers have in BiGG, VMH, KEGG or MetaCyc, so a group may be only a fragment of its pathway.
The model names genes by KEGG entries, such as rgu:A4W93_04245. These are probably homologs, not this organism's own genes.

1. Hexokinase, EC 2.7.1.1, 2.7.1.2
   D-Glucose + ATP <-> D-glucose-6-phosphate + ADP + H+  (cytosol)
   Genes: rgu:A4W93_04245 or pve:UC34_05890 or azr:CJ010_12065 or pspu:NA29_22435 or mnr:ACZ75_24340 or mtim:DIR46_18455

2. Myo-Inositol-1(Or 4)-Monophosphatase, EC 3.1.3.25
   Inositol 3-phosphate + H2O -> Phosphate + L-Inositol  (cytosol)
   Genes: pspu:NA29_16095 or pspu:NA29_20185 or pspu:NA29_20675 or pspu:NA29_18830

3. Dttp:Alpha-D-Glucose-1-Phosphate Thymidylyltransferase, EC 2.7.7.24
   TTP + Glucose-1-phosphate <-> PPi + dTDPglucose  (cytosol)
   Genes: pspu:NA29_23610

4. Dtdp-Glucose 4,6-Dehydratase, EC 4.2.1.46
   dTDPglucose -> dTDP-4-oxo-6-deoxy-D-glucose + H2O  (cytosol)
   Genes: pspu:NA29_23615

5. dTDP-4-dehydro-6-deoxy-D-glucose 3,5-epimerase, EC 5.1.3.13
   dTDP-4-oxo-6-deoxy-D-glucose <-> dTDP-4-oxo-L-rhamnose  (cytosol)
   Genes: pspu:NA29_23605

6. Dtdp-4-Dehydrorhamnose Reductase, EC 1.1.1.133
   dTDP-4-oxo-L-rhamnose + NADPH + H+ <-> dTDP-rhamnose + NADP  (cytosol)
   Genes: pspu:NA29_18135

Subsystem: Streptomycin biosynthesis